Organism: Caballeronia mineralivorans PML1(12). Proteins placed by automatic annotation (unreviewed entries).

Sub-pathway: L-kynurenine from L-tryptophan
Step 1 of 2: tryptophan 2,3-dioxygenase (EC 1.13.11.11). Genes: kynA (EOS_08005, A0A0J1D1U0)
  L-tryptophan + O2 = N-formyl-L-kynurenine [RHEA:24536]

Pathway: L-tryptophan degradation via kynurenine pathway (amino-acid degradation) in Caballeronia mineralivorans PML1(12).
